# Pyruvate metabolism - Thioalkalivibrio sulfidiphilus
KEGG pathway tgr00620
Organism: Thioalkalivibrio sulfidiphilus (Prokaryotes > Bacteria > other Gammaproteobacteria > Thioalkalivibrio)
Genes are placed on KEGG's reference pathway by orthology. The organism may not use every step.
Class: Metabolism > Carbohydrate metabolism

Pyruvate oxidation, pyruvate => acetyl-CoA (module M00307, complete in this genome)
1) Pyruvate + Thiamin diphosphate => 2-(alpha-Hydroxyethyl)thiamine diphosphate. Pyruvate + Thiamin diphosphate <=> 2-(alpha-Hydroxyethyl)thiamine diphosphate + CO2 (R00014, EC 1.2.4.1). Catalysed by pyruvate dehydrogenase E1 component: Tgr7_2456.
2) 2-(alpha-Hydroxyethyl)thiamine diphosphate + Enzyme N6-(lipoyl)lysine <=> [Dihydrolipoyllysine-residue acetyltransferase] S-acetyldihydrolipoyllysine + Thiamin diphosphate (R03270, EC 1.2.4.1). Catalysed by pyruvate dehydrogenase E1 component: Tgr7_2456.
3) [Dihydrolipoyllysine-residue acetyltransferase] S-acetyldihydrolipoyllysine <=> Acetyl-CoA + Enzyme N6-(dihydrolipoyl)lysine. Acetyl-CoA + Enzyme N6-(dihydrolipoyl)lysine <=> CoA + [Dihydrolipoyllysine-residue acetyltransferase] S-acetyldihydrolipoyllysine (R02569, EC 2.3.1.12). Catalysed by pyruvate dehydrogenase E2 component (dihydrolipoyllysine-residue acetyltransferase): Tgr7_2455.
Alternative to steps 1-3: Pyruvate => Acetyl-CoA. Pyruvate + CoA + NAD+ <=> Acetyl-CoA + CO2 + NADH + H+ (R00209, EC 1.2.1.104). Catalysed by pyruvate dehydrogenase E1 component: Tgr7_2456; dihydrolipoyl dehydrogenase: Tgr7_0145, Tgr7_2256, Tgr7_2454; pyruvate dehydrogenase E2 component (dihydrolipoyllysine-residue acetyltransferase): Tgr7_2455.
4) Enzyme N6-(dihydrolipoyl)lysine <=> Enzyme N6-(lipoyl)lysine. Enzyme N6-(dihydrolipoyl)lysine + NAD+ <=> Enzyme N6-(lipoyl)lysine + NADH + H+ (R07618, EC 1.8.1.4). Catalysed by dihydrolipoyl dehydrogenase: Tgr7_0145, Tgr7_2256, Tgr7_2454.

CAM (Crassulacean acid metabolism), dark (module M00168, complete in this genome)
1) Phosphoenolpyruvate + CO2 => Oxaloacetate. Orthophosphate + Oxaloacetate <=> H2O + Phosphoenolpyruvate + CO2 (R00345, EC 4.1.1.31). Catalysed by phosphoenolpyruvate carboxylase: Tgr7_0875.
2) Oxaloacetate <=> (S)-Malate. (S)-Malate + NAD+ <=> Oxaloacetate + NADH + H+ (R00342, EC 1.1.1.37). Catalysed by malate dehydrogenase: Tgr7_2971.

Further reactions
(S)-Malate <=> Pyruvate + CO2. (S)-Malate + NADP+ <=> Pyruvate + CO2 + NADPH + H+ (R00216, EC 1.1.1.40). Catalysed by malate dehydrogenase (oxaloacetate-decarboxylating)(NADP+): Tgr7_1729, Tgr7_2970.
Pyruvate <=> Phosphoenolpyruvate. ATP + Pyruvate + H2O <=> AMP + Phosphoenolpyruvate + Orthophosphate (R00199, EC 2.7.9.2). Catalysed by pyruvate, water dikinase: Tgr7_2934.
Phosphoenolpyruvate => Pyruvate. ATP + Pyruvate <=> ADP + Phosphoenolpyruvate (R00200, EC 2.7.1.40). Catalysed by pyruvate kinase: Tgr7_2890, Tgr7_3178.
Acetyl phosphate => Acetate. Acetyl phosphate + H2O <=> Acetate + Orthophosphate (R00317, EC 3.6.1.7). Catalysed by acylphosphatase: Tgr7_2243.
Acetate <=> Acetyl adenylate. ATP + Acetate <=> Diphosphate + Acetyl adenylate (R00316, EC 6.2.1.1). Catalysed by acetyl-CoA synthetase: Tgr7_1019.
Acetyl adenylate <=> Acetyl-CoA. Acetyl adenylate + CoA <=> AMP + Acetyl-CoA (R00236, EC 6.2.1.1). Catalysed by acetyl-CoA synthetase: Tgr7_1019.
Acetyl-CoA => Acetoacetyl-CoA. 2 Acetyl-CoA <=> CoA + Acetoacetyl-CoA (R00238, EC 2.3.1.9). Catalysed by acetyl-CoA C-acetyltransferase: Tgr7_1514.
Acetyl-CoA => (S)-Malate. (S)-Malate + CoA <=> Acetyl-CoA + H2O + Glyoxylate (R00472, EC 2.3.3.9). Catalysed by malate synthase: Tgr7_2550.
Pyruvate => Oxaloacetate. ATP + Pyruvate + HCO3- <=> ADP + Orthophosphate + Oxaloacetate (R00344, EC 6.4.1.1). Catalysed by pyruvate carboxylase subunit A: Tgr7_1915; pyruvate carboxylase subunit B: Tgr7_1916.
Acetyl-CoA => Malonyl-CoA. ATP + Acetyl-CoA + HCO3- <=> ADP + Orthophosphate + Malonyl-CoA (R00742, EC 6.4.1.2). Catalysed by acetyl-CoA carboxylase, biotin carboxylase subunit: Tgr7_0368; acetyl-CoA carboxylase carboxyl transferase subunit alpha: Tgr7_1177; acetyl-CoA carboxylase carboxyl transferase subunit beta: Tgr7_1255; acetyl-CoA carboxylase biotin carboxyl carrier protein: Tgr7_0369.
Acetyl-CoA => alpha-Isopropylmalate. alpha-Isopropylmalate + CoA <=> Acetyl-CoA + 3-Methyl-2-oxobutanoic acid + H2O (R01213, EC 2.3.3.13). Catalysed by 2-isopropylmalate synthase: Tgr7_2153.
Phosphoenolpyruvate => Pyruvate. Nucleoside triphosphate + Pyruvate <=> NDP + Phosphoenolpyruvate (R02320, EC 2.7.1.40). Catalysed by pyruvate kinase: Tgr7_2890, Tgr7_3178.
(S)-Malate <=> Fumarate. (S)-Malate <=> Fumarate + H2O (R01082, EC 4.2.1.2). Catalysed by fumarate hydratase, class II: Tgr7_1848.
(S)-Lactate <=> Pyruvate. (S)-Lactate + NAD+ <=> Pyruvate + NADH + H+ (R00703, EC 1.1.1.27). Catalysed by L-lactate dehydrogenase: Tgr7_1919.
(R)-S-Lactoylglutathione <=> Methylglyoxal. (R)-S-Lactoylglutathione <=> Glutathione + Methylglyoxal (R02530, EC 4.4.1.5). Catalysed by lactoylglutathione lyase: Tgr7_0016.

Modules complete in this genome
CAM (Crassulacean acid metabolism), dark (M00168)
Pyruvate oxidation, pyruvate => acetyl-CoA (M00307)
